Organism: Herbidospora solisilvae. Proteins placed by automatic annotation (unreviewed entries).

Member: coproporphyrinogen III oxidase (coproporphyrin-forming) (EC 1.3.3.15). Genes: hemG (GT755_08215, A0A7C9J7G6)
  coproporphyrinogen III + 3 O2 = coproporphyrin III + 3 H2O2 [RHEA:43436]
Member: coproporphyrin ferrochelatase (EC 4.99.1.9). Genes: cpfC (GT755_07890, A0A7C9JCE4)
  Fe-coproporphyrin III + 2 H(+) = coproporphyrin III + Fe(2+) [RHEA:49572]

Pathway: protoheme biosynthesis (porphyrin-containing compound metabolism) in Herbidospora solisilvae.
